Pathway: Secondary bile acid biosynthesis - Novosphingobium sp. PP1Y
KEGG pathway npp00121
Organism: Novosphingobium sp. PP1Y (Prokaryotes > Bacteria > Alphaproteobacteria > Novosphingobium)
Derived from the reference map by orthology, which does not show that the pathway is active here.
Class: Metabolism > Lipid metabolism

The secondary bile acids are derived from the primary bile acids by the enzymatic action of intestinal bacteria through the process of deconjugation and dehydroxylation. The secondary bile acids in humans include deoxycholic acid and lithocholic acid, formed from the 7alpha-dehydroxylation of cholic acid and chenodeoxycholic acid, respectively.

Genes:
* PP1Y_Mpl2814: short-chain dehydrogenase/reductase SDR [K00076; EC 1.1.1.159]
